Transferases: glycosyltransferases (EC 2.4) in the metabolic network seed_Opt208964_1 of Pseudomonas aeruginosa (strain ATCC 15692 / DSM 22644 / CIP 104116 / JCM 14847 / LMG 12228 / 1C / PRS 101 / PAO1)

- RXN0-5118.c (rxn08710): ADP-L-glycero-beta-D-manno-heptose + alpha-Kdo-(2->4)-alpha-Kdo-(2->6)-lipid A (E. coli) <=> ADP + H(+) + L-alpha-D-Hep-(1->5)-[alpha-Kdo-(2->4)]-alpha-Kdo-(2->6)-lipid A (E. coli) [cytoplasm]. Genes: peg.5008. EC 2.4.99.23
- Nicotinate-nucleotide:dimethylbenzimidazole phospho-D-ribosyltransferase (rxn02897): nicotinate beta-D-ribonucleotide + 5,6-dimethylbenzimidazole <=> alpha-ribazole 5'-phosphate + H(+) + nicotinate [cytoplasm]. Genes: peg.1280. EC 2.4.2.21
- inosine:phosphate alpha-D-ribosyltransferase (rxn01358): alpha-D-ribose 1-phosphate + hypoxanthine <=> inosine + phosphate [cytoplasm]. Genes: peg.313. EC 2.4.2.1, 2.4.2.28
- Adenosine:phosphate alpha-D-ribosyltransferase (rxn01138): alpha-D-ribose 1-phosphate + adenine <=> adenosine + phosphate [cytoplasm]. Genes: peg.313. EC 2.4.2.1, 2.4.2.28
- glycogen synthase (ADPGlc) (rxn08615): ADP + Glycogen <=> ADP-alpha-D-glucose + glycogen(n-1) [cytoplasm]. Genes: peg.2165. EC 2.4.1.21
- GMP:diphosphate 5-phospho-alpha-D-ribosyltransferase (rxn00915): 5-phospho-alpha-D-ribose 1-diphosphate + guanine => GMP + diphosphate [cytoplasm]. Genes: peg.4644. EC 2.4.2.8, 2.4.2.22
- IMP:diphosphate phospho-D-ribosyltransferase (rxn00836): 5-phospho-alpha-D-ribose 1-diphosphate + hypoxanthine => IMP + diphosphate [cytoplasm]. Genes: peg.4644. EC 2.4.2.8
- UDP-2,3-bis(3-hydroxytetradecanoyl)glucosamine:2,3-bis-(3-hydroxytetradecanoyl)-alpha-D-glucosaminyl-1-phosphate 2,3-bis(3-hydroxytetradecanoyl)-glucosaminyltransferase (rxn03159): UDP + lipid A disaccharide (E. coli) + H(+) <=> UDP-2-N,3-O-bis[(3R)-3-hydroxytetradecanoyl]-alpha-D-glucosamine + 2-N,3-O-bis[(3R)-3-hydroxytetradecanoyl]-alpha-D-glucosaminyl 1-phosphate [cytoplasm]. Genes: peg.3643. EC 2.4.1.182
- Deoxyadenosine:orthophosphate ribosyltransferase (rxn01859): 2-deoxy-alpha-D-ribose 1-phosphate + adenine <=> 2'-deoxyadenosine + phosphate [cytoplasm]. Genes: peg.313. EC 2.4.2.1
- guanosine:phosphate alpha-D-ribosyltransferase (rxn01548): alpha-D-ribose 1-phosphate + guanine <=> guanosine + phosphate [cytoplasm]. Genes: peg.313. EC 2.4.2.1
- Deoxyguanosine:orthophosphate ribosyltransferase (rxn01446): 2-deoxy-alpha-D-ribose 1-phosphate + guanine <=> 2'-deoxyguanosine + phosphate [cytoplasm]. Genes: peg.313. EC 2.4.2.1
- Deoxyinosine:orthophosphate ribosyltransferase (rxn01985): 2-deoxy-alpha-D-ribose 1-phosphate + hypoxanthine <=> 2'-deoxyinosine + phosphate [cytoplasm]. Genes: peg.313. EC 2.4.2.1
- 1-(5-phospho-D-ribosyl)-ATP:diphosphate phospho-alpha-D-ribosyl-transferase (rxn00789): 5-phospho-alpha-D-ribose 1-diphosphate + ATP => diphosphate + 1-(5-phospho-beta-D-ribosyl)-ATP [cytoplasm]. Genes: peg.4449 and peg.4936. EC 2.4.2.17
- 5-phosphoribosylamine:diphosphate phospho-alpha-D-ribosyltransferase (glutamate-amidating) (rxn00790): 5-phospho-alpha-D-ribose 1-diphosphate + L-glutamine + H2O => diphosphate + 5-phospho-beta-D-ribosylamine + L-glutamate [cytoplasm]. Genes: peg.3108. EC 2.4.2.14
- S-methyl-5'-thioadenosine:phosphate S-methyl-5-thio-alpha-D-ribosyl-transferase (rxn01022): S-methyl-5'-thioadenosine + phosphate <=> 5-(methylsulfanyl)-alpha-D-ribose 1-phosphate + adenine [cytoplasm]. Genes: peg.3004. EC 2.4.2.28
- Nicotinate D-ribonucleotide:diphosphate phosphoribosyltransferase (rxn01265): nicotinate beta-D-ribonucleotide + diphosphate <=> 5-phospho-alpha-D-ribose 1-diphosphate + H(+) + nicotinate [cytoplasm]. Genes: peg.4916 or peg.4376. EC 2.4.2.11
- Nicotinate-nucleotide:pyrophosphate phosphoribosyltransferase (carboxylating) (rxn02402): 5-phospho-alpha-D-ribose 1-diphosphate + 2 H(+) + quinolinate => nicotinate beta-D-ribonucleotide + diphosphate + CO2 [cytoplasm]. Genes: peg.4524. EC 2.4.2.19
- Nicotinate D-ribonucleoside:orthophosphate ribosyltransferase (rxn01647): beta-D-ribosylnicotinate + phosphate <=> alpha-D-ribose 1-phosphate + H(+) + nicotinate [cytoplasm]. Genes: peg.313. EC 2.4.2.1
- Orotidine-5'-phosphate:diphosphate phospho-alpha-D-ribosyl-transferase (rxn01362): 5-phospho-alpha-D-ribose 1-diphosphate + orotate => orotidine 5'-phosphate + diphosphate [cytoplasm]. Genes: peg.5328. EC 2.4.2.10
- N-Ribosylnicotinamide:orthophosphate ribosyltransferase (rxn01646): beta-nicotinamide D-riboside + phosphate <=> alpha-D-ribose 1-phosphate + H(+) + nicotinamide [cytoplasm]. Genes: peg.313. EC 2.4.2.1
- Xanthosine:orthophosphate ribosyltransferase (rxn01649): alpha-D-ribose 1-phosphate + xanthine <=> xanthosine + phosphate [cytoplasm]. Genes: peg.313. EC 2.4.2.1
- XMP:pyrophosphate phosphoribosyltransferase (rxn01544): 5-phospho-alpha-D-ribose 1-diphosphate + xanthine => XMP + diphosphate [cytoplasm]. Genes: peg.4644 or peg.5295. EC 2.4.2.22
- AMP:diphosphate phospho-D-ribosyltransferase (rxn00139): 5-phospho-alpha-D-ribose 1-diphosphate + adenine => diphosphate + AMP [cytoplasm]. Genes: peg.1544. EC 2.4.2.7
- N-(5-Phospho-D-ribosyl)anthranilate:pyrophosphate phosphoribosyl-transferase (rxn00791): 5-phospho-alpha-D-ribose 1-diphosphate + anthranilate => diphosphate + N-(5-phospho-beta-D-ribosyl)anthranilate [cytoplasm]. Genes: peg.651. EC 2.4.2.18
- CMP-3-deoxy-D-manno-oct-2-ulosonate:lipid IVA 3-deoxy-D-manno-oct-2-ulosonate transferase (rxn03182): alpha-Kdo-(2->6)-lipid IVA (E. coli) + CMP + H(+) <=> CMP-3-deoxy-beta-D-manno-octulosonate + lipid IVA (E. coli) [cytoplasm]. Genes: peg.4985. EC 2.4.99.12
- CMP-3-deoxy-D-manno-oct-2-ulosonate:(KDO)-lipid IVA 3-deoxy-D-manno-oct-2-ulosonate transferase (rxn03439): alpha-Kdo-(2->6)-lipid IVA (E. coli) + CMP-3-deoxy-beta-D-manno-octulosonate <=> CMP + alpha-Kdo-(2->4)-alpha-Kdo-(2->6)-lipid IVA (E. coli) + H(+) [cytoplasm]. Genes: peg.4985. EC 2.4.99.13
- thymidine:phosphate deoxy-alpha-D-ribosyltransferase (rxn01146): 2-deoxy-alpha-D-ribose 1-phosphate + Thymine <=> thymidine + phosphate [cytoplasm]. Genes: peg.4523. EC 2.4.2.2, 2.4.2.4
- UDP-N-acetyl-D-glucosamine:N-acetyl-alpha-D-muramyl(oyl-L-Ala-gamma-D-Glu-L-Lys-D-Ala-D-Ala)-diphosphoundecaprenol 4-beta-N-acetylglucosaminlytransferase (rxn03933): UDP + beta-D-GlcNAc-(1->4)-Mur2Ac(oyl-L-Ala-gamma-D-Glu-L-Lys-D-Ala-D-Ala)-di-trans,octa-cis-undecaprenyl diphosphate + H(+) <=> UDP-N-acetyl-alpha-D-glucosamine + Mur2Ac(oyl-L-Ala-gamma-D-Glu-L-Lys-D-Ala-D-Ala)-di-trans,octa-cis-undecaprenyl diphosphate [cytoplasm]. Genes: peg.4412. EC 2.4.1.227
- UDP-N-acetyl-D-glucosamine:undecaprenyl-diphospho-N-acetylmuramoyl-L-alanyl-gamma-D-glutamyl-meso-2,6-diaminopimeloyl-D-alanyl-D-alanine 4-beta-N-acetylglucosaminlytransferase (rxn03408): UDP + di-trans,octa-cis-undecaprenyl diphospho-[N-acetyl-alpha-D-glucosaminyl-(1->4)]-N-acetyl-alpha-D-muramoyl-L-alanyl-D-glutamyl-meso-2,6-diaminopimeloyl-D-alanyl-D-alanine + H(+) <=> UDP-N-acetyl-alpha-D-glucosamine + di-trans,octa-cis-undecaprenyl diphospho-N-acetyl-alpha-D-muramoyl-L-alanyl-D-glutamyl-meso-2,6-diaminopimeloyl-D-alanyl-D-alanine [cytoplasm]. Genes: peg.4412. EC 2.4.1.227
- deoxyuridine:orthophosphate 2-deoxy-D-ribosyltransferase (rxn01799): 2-deoxy-alpha-D-ribose 1-phosphate + Uracil <=> 2'-deoxyuridine + phosphate [cytoplasm]. Genes: peg.313. EC 2.4.2.1, 2.4.2.3, 2.4.2.4
- UMP:diphosphate phospho-alpha-D-ribosyltransferase (rxn00711): 5-phospho-alpha-D-ribose 1-diphosphate + Uracil => diphosphate + UMP [cytoplasm]. Genes: peg.4645. EC 2.4.2.9
